Peptidyl-diphthamide biosynthesis in Ophiocordyceps polyrhachis-furcata BCC 54312

Class: Protein modification. Proteins placed by automatic annotation (unreviewed entries).

Member: 2-(3-amino-3-carboxypropyl)histidine synthase (EC 2.5.1.108). Genes: L249_2237 (A0A367LQ77)
  L-histidyl-[translation elongation factor 2] + S-adenosyl-L-methionine = 2-[(3S)-amino-3-carboxypropyl]-L-histidyl-[translation elongation factor 2] + S-methyl-5'-thioadenosine + H(+) [RHEA:36783]
Member: diphthine methyl ester synthase (EC 2.1.1.314). Genes: L249_8885 (A0A367L1Q1)
  2-[(3S)-amino-3-carboxypropyl]-L-histidyl-[translation elongation factor 2] + 4 S-adenosyl-L-methionine = diphthine methyl ester-[translation elongation factor 2] + 4 S-adenosyl-L-homocysteine + 3 H(+) [RHEA:42652]
Member. Genes: L249_2240 (A0A367LS82)
  [3Fe-4S](1+)-[protein] + Fe(2+)-[Dph3] = [3Fe-4S](0)-[protein] + Fe(3+)-[Dph3] [RHEA:71235]
  2 [3Fe-4S](0)-[protein] + 2 Fe(2+)-[Dph3] + NADH = 2 [4Fe-4S](1+)-[protein] + 2 [Dph3] + NAD(+) + H(+) [RHEA:71239]
Other members. Genes: L249_5561 (A0A367LGQ2), L249_6988 (A0A367LLV3)
